MYB62 targets
Arabidopsis thaliana, PlantRegMap

Transcription factor gene: AT1G68320
Family: MYB
Product: myb domain protein 62
Method: promoter motif matches that lie in conserved elements or pass the FunTFBS conservation filter

Targets with a functional binding site (FunTFBS) (12):
AT3G61113, bZIP42, AT3G48970, ABCB9, ADPG1, AT5G52390, AT5G20290, AT3G22450, AT3G14960, AT1G12000, CASP5, CYP81D5

Targets with a motif in a conserved element (43):
AT1G09220, AT1G11925, AT1G16858, AT1G16860, AT1G17285, AT1G24600, AT2G03200, AT2G22620, AT2G24130, AT2G24545, AT2G42835, AT3G03180, AT3G05858, AT3G27200, AT3G49140, AT3G53560, AT3G62960, AT4G13620, AT4G15980, AT4G17670, AT4G22520, AT4G22560, AT5G01720, AT5G04238, AT5G06890,
AT5G16160, AT5G23610, AT5G25970, ATE2F2, BRG3, CDC27a, DRL1, HB23, HON5, KAT5, MAPR3, OGG1, RAB8, RAP2.11, SLAH1, SWI3C, UBC34, WRKY56
